MapMan bin: RNA biosynthesis > RNA polymerase II-dependent transcription > transcription initiation > TATA box-binding protein (TBP) regulation
Species: Manihot esculenta
Database: MapMan bin assignment (MapMan store resource 540)
Identifier: 15.3.3.6
Parent bin: RNA biosynthesis > RNA polymerase II-dependent transcription > transcription initiation
Child terms with annotated genes: RNA biosynthesis > RNA polymerase II-dependent transcription > transcription initiation > TATA box-binding protein (TBP) regulation > NC2 regulator heterodimer (6); RNA biosynthesis > RNA polymerase II-dependent transcription > transcription initiation > TATA box-binding protein (TBP) regulation > TBP-associated factor (MOT1) (1)

RNA biosynthesis > RNA polymerase II-dependent transcription > transcription initiation > TATA box-binding protein (TBP) regulation > NC2 regulator heterodimer (6):
- LOC110611429 (dr1-associated corepressor homolog)
- LOC110613762 (dr1-associated corepressor homolog)
- LOC110615812 (protein Dr1 homolog)
- LOC110624776 (protein Dr1 homolog)
- LOC110626907 (dr1-associated corepressor)
- manes.01g176800

RNA biosynthesis > RNA polymerase II-dependent transcription > transcription initiation > TATA box-binding protein (TBP) regulation > TBP-associated factor (MOT1) (1):
LOC110621089
